Organism: Cucumis sativus
Source: MapMan bin assignment (MapMan store resource 536)

N-degron pathways (26):
csav3_1g001670, csav3_1g003120, csav3_1g008320, csav3_1g011930, csav3_1g042830, csav3_3g008830, csav3_3g015120, csav3_3g028500, csav3_3g031050, csav3_3g032450, csav3_3g034880, csav3_3g039290, csav3_3g041620, csav3_3g044300, csav3_4g012050, csav3_4g025180, csav3_4g032060, csav3_4g032080, csav3_5g002660, csav3_5g006500, csav3_5g040450, csav3_6g001760, csav3_6g015320, csav3_6g044660, csav3_7g008470,
csav3_7g025900

Conjugation (360):
csav3_6g014350, csav3_2g016460, csav3_6g022150, csav3_3g033840, csav3_1g007470, csav3_3g008300, csav3_5g026990, csav3_1g040790, csav3_3g008830, csav3_3g038010, csav3_4g029180, csav3_1g046530, csav3_5g031720, csav3_2g026530, csav3_5g020690, csav3_2g010990, csav3_4g006580, csav3_5g028100, csav3_3g030120, csav3_3g021120, csav3_1g043180, csav3_1g006940, csav3_3g035510, csav3_3g039810, csav3_3g031070,
csav3_1g043840, csav3_6g017300, csav3_2g016950, csav3_3g012200, csav3_4g008040, csav3_3g010590, csav3_2g014360, csav3_7g022150, csav3_6g037650, csav3_1g038740, csav3_6g013890, csav3_6g051850, csav3_2g034930, csav3_5g038420, csav3_1g033840, csav3_6g015450, csav3_2g016050, csav3_5g002660, csav3_1g002060, csav3_6g013580, csav3_7g027590, csav3_6g041270, csav3_5g036060, csav3_6g036880, csav3_3g007480,
csav3_6g049240, csav3_4g027900, csav3_6g034410, csav3_3g023200, csav3_6g005910, csav3_4g017600, csav3_3g042930, csav3_1g032400, csav3_1g004650, csav3_2g024370, csav3_6g021590, csav3_3g028460, csav3_3g034750, csav3_2g018140, csav3_5g036650, csav3_3g038130, csav3_7g000960, csav3_3g014860, csav3_2g016510, csav3_7g031650, csav3_7g028540, csav3_6g044040, csav3_2g035660, csav3_6g048090, csav3_4g023460,
csav3_5g017520, csav3_1g029490, csav3_5g006740, csav3_4g007810, csav3_3g033360, csav3_6g003820, csav3_3g049040, csav3_2g010310, csav3_7g023870, csav3_7g004390, csav3_5g034690, csav3_6g016960, csav3_3g015120, csav3_3g035730, csav3_6g023850, csav3_1g036400, csav3_6g005650, csav3_5g032450, csav3_2g007600, csav3_5g030420, csav3_2g007910, csav3_2g031390, csav3_1g001880, csav3_1g046510, csav3_5g023210,
csav3_5g037320, csav3_5g000970, csav3_1g029480, csav3_5g005740, csav3_3g006660, csav3_6g007200, csav3_4g013480, csav3_4g023310, csav3_1g008240, csav3_4g027170, csav3_7g024060, csav3_6g041880, csav3_2g028370, csav3_1g008380, csav3_3g035750, csav3_1g037020, csav3_4g033370, csav3_3g041550, csav3_7g023880, csav3_7g001330, csav3_6g037270, csav3_4g032200, csav3_2g016470, csav3_6g013390, csav3_3g043010,
csav3_1g009650, csav3_3g014220, csav3_4g033770, csav3_3g040480, csav3_6g049750, csav3_6g021310, csav3_7g031110, csav3_2g028400, csav3_7g028860, csav3_5g037040, csav3_1g008320, csav3_3g030130, csav3_2g014450, csav3_4g027690, csav3_1g000970, csav3_1g034080, csav3_4g027290, csav3_1g019500, csav3_3g015970, csav3_1g013000, csav3_6g018970, csav3_3g009200, csav3_6g043750, csav3_2g025400, csav3_2g001130,
csav3_3g022510, csav3_1g033990, csav3_1g008570, csav3_2g016590, csav3_6g013770, csav3_1g010110, csav3_5g028480, csav3_5g008220, csav3_4g024910, csav3_1g038610, csav3_3g031050, csav3_3g013720, csav3_2g032490, csav3_5g031630, csav3_6g042520, csav3_3g008560, csav3_6g006500, csav3_3g048290, csav3_6g042460, csav3_4g035200, csav3_5g034480, csav3_6g013200, csav3_3g018440, csav3_3g003540, csav3_1g009260,
csav3_2g012890, csav3_6g002290, csav3_5g040290, csav3_3g002390, csav3_4g000400, csav3_6g044020, csav3_5g033690, csav3_5g028180, csav3_4g011970, csav3_6g031420, csav3_4g033700, csav3_3g017700, csav3_4g023570, csav3_5g014460, csav3_6g016940, csav3_5g001920, csav3_3g017780, csav3_6g012970, csav3_4g008450, csav3_4g005420, csav3_5g036070, csav3_4g009650, csav3_6g041160, csav3_1g000230, csav3_1g005240,
csav3_7g033910, csav3_5g001180, csav3_1g042670, csav3_3g019890, csav3_1g022880, csav3_3g014450, csav3_6g009350, csav3_1g014010, csav3_3g048940, csav3_3g004860, csav3_3g026820, csav3_1g017240, csav3_3g019900, csav3_6g038570, csav3_7g007040, csav3_6g015970, csav3_1g003640, csav3_2g029950, csav3_5g033570, csav3_3g021820, csav3_6g016680, csav3_3g036630, csav3_4g028200, csav3_6g002140, csav3_2g007900,
csav3_6g004100, csav3_6g021600, csav3_6g005440, csav3_1g041100, csav3_3g032490, csav3_1g012230, csav3_6g041810, csav3_5g014750, csav3_3g010030, csav3_5g008440, csav3_3g038710, csav3_6g040650, csav3_1g011030, csav3_4g008910, csav3_5g032780, csav3_7g001260, csav3_7g032060, csav3_7g022990, csav3_3g013600, csav3_6g031140, csav3_2g010130, csav3_5g030620, csav3_6g048470, csav3_3g046770, csav3_3g030970,
csav3_6g050110, csav3_1g012850, csav3_2g015050, csav3_1g013060, csav3_1g032130, csav3_7g007060, csav3_6g000990, csav3_3g034950, csav3_4g009030, csav3_7g028740, csav3_2g010640, csav3_7g021390, csav3_2g003050, csav3_3g010450, csav3_1g009120, csav3_7g023260, csav3_6g034230, csav3_6g045220, csav3_1g001800, csav3_6g042590, csav3_5g030640, csav3_1g036140, csav3_4g027070, csav3_3g008780, csav3_3g000540,
csav3_6g015220, csav3_6g050040, csav3_1g001670, csav3_7g027200, csav3_5g013610, csav3_5g002600, csav3_3g047860, csav3_5g039460, csav3_4g029140, csav3_5g038090, csav3_1g000330, csav3_5g006070, csav3_3g026310, csav3_3g037700, csav3_3g000620, csav3_6g037710, csav3_6g036470, csav3_4g027440, csav3_ung104770, csav3_1g043860, csav3_3g012040, csav3_3g010160, csav3_4g024180, csav3_3g000640, csav3_4g005650,
csav3_4g033350, csav3_5g032430, csav3_3g023140, csav3_5g010310, csav3_2g005340, csav3_6g021810, csav3_3g008960, csav3_5g024810, csav3_1g005520, csav3_2g012750, csav3_3g047110, csav3_6g045190, csav3_6g005840, csav3_3g049060, csav3_2g005080, csav3_5g002160, csav3_2g031620, csav3_3g047780, csav3_3g008330, csav3_3g017340, csav3_1g009770, csav3_3g013920, csav3_3g029930, csav3_7g021230, csav3_6g015370,
csav3_1g008330, csav3_1g003960, csav3_4g001190, csav3_6g043740, csav3_1g033060, csav3_5g002220, csav3_3g001870, csav3_4g037520, csav3_2g035620, csav3_7g022700, csav3_6g036820, csav3_2g029930, csav3_5g032680, csav3_3g005390, csav3_6g003900, csav3_2g025990, csav3_2g025150, csav3_3g047620, csav3_5g038750, csav3_5g000720, csav3_6g040090, csav3_5g036660, csav3_1g045940, csav3_3g004200, csav3_5g030810,
csav3_5g025490, csav3_6g038860, csav3_5g002370, csav3_2g030130, csav3_7g030450, csav3_4g034690, csav3_5g037460, csav3_1g041850, csav3_4g000070, csav3_ung159170

Deconjugation (55):
csav3_1g009140, csav3_1g009310, csav3_1g013030, csav3_1g015050, csav3_2g003240, csav3_2g007460, csav3_2g017830, csav3_2g030290, csav3_2g030350, csav3_2g031440, csav3_2g031540, csav3_3g002450, csav3_3g009220, csav3_3g010910, csav3_3g020100, csav3_3g029920, csav3_3g034200, csav3_3g035880, csav3_3g038160, csav3_3g038420, csav3_3g039090, csav3_3g045000, csav3_3g047940, csav3_4g002250, csav3_4g007730,
csav3_4g008890, csav3_4g017290, csav3_4g023170, csav3_4g023260, csav3_4g032270, csav3_4g036280, csav3_4g036430, csav3_5g001580, csav3_5g006240, csav3_5g030440, csav3_5g031600, csav3_5g035670, csav3_5g036120, csav3_5g040570, csav3_6g001150, csav3_6g008580, csav3_6g014120, csav3_6g021480, csav3_6g022290, csav3_6g037290, csav3_6g038640, csav3_6g039810, csav3_6g043380, csav3_7g006900, csav3_7g021250,
csav3_7g021800, csav3_7g025890, csav3_7g028820, csav3_7g034900, csav3_ung234370

Membrane-associated degradation (32):
csav3_1g001310 csav3_1g007190 csav3_1g028340 csav3_1g031840 csav3_1g033990 csav3_1g039940 csav3_1g046080 csav3_2g003380 csav3_2g004220 csav3_2g004570 csav3_2g015300 csav3_3g000340 csav3_3g032680 csav3_3g035900 csav3_3g041070 csav3_3g041900 csav3_4g002250 csav3_4g004150 csav3_4g030490 csav3_5g000130 csav3_5g001770 csav3_5g004410 csav3_5g033370 csav3_5g034230 csav3_6g001200
csav3_6g039850 csav3_6g049120 csav3_7g000420 csav3_7g001800 csav3_7g010210 csav3_7g021370 csav3_7g028540

26S (51):
csav3_5g025480, csav3_6g038790, csav3_3g000720, csav3_2g002590, csav3_2g009110, csav3_7g025230, csav3_5g027340, csav3_6g021700, csav3_6g047270, csav3_2g007490, csav3_5g039100, csav3_5g018880, csav3_2g008010, csav3_3g013100, csav3_6g013170, csav3_2g017820, csav3_3g000690, csav3_3g003990, csav3_7g001120, csav3_3g034050, csav3_6g047290, csav3_5g037190, csav3_4g031710, csav3_2g029040, csav3_3g028620,
csav3_2g006720, csav3_5g030400, csav3_4g025810, csav3_4g032560, csav3_7g003090, csav3_1g046270, csav3_1g029620, csav3_2g031230, csav3_4g025500, csav3_4g006830, csav3_4g025590, csav3_6g034220, csav3_2g011480, csav3_4g034160, csav3_3g009670, csav3_1g009320, csav3_6g016920, csav3_3g001250, csav3_7g010150, csav3_2g029050, csav3_7g034340, csav3_1g038720, csav3_7g031810, csav3_6g006240, csav3_2g028900,
csav3_6g032330

MapMan bin: Protein homeostasis > ubiquitin-proteasome system
Identifier: 19.2
Parent bin: Protein homeostasis
Child terms with annotated genes: Protein homeostasis > ubiquitin-proteasome system > N-degron pathways (26); Protein homeostasis > ubiquitin-proteasome system > ubiquitin-fold protein conjugation (360); Protein homeostasis > ubiquitin-proteasome system > ubiquitin-fold protein deconjugation (55); Protein homeostasis > ubiquitin-proteasome system > membrane-associated protein degradation (32); Protein homeostasis > ubiquitin-proteasome system > 26S proteasome (51)
